Organism: Aquilegia oxysepala
Source: MapMan bin assignment (PLAZA 5.0)

Genes assigned to this bin (1):
- Aqoxy7G03064

MapMan bin: Lipid metabolism > lipid degradation > phospholipase activities > phospholipase A2 activities > phospholipase A2 (pPLA2-I)
Identifier: 5.7.2.2.2
Parent bin: Lipid metabolism > lipid degradation > phospholipase activities > phospholipase A2 activities
